XMP biosynthesis via de novo pathway in Rhizorhabdus histidinilytica

Class: Purine metabolism. Proteins placed by automatic annotation (unreviewed entries).

Sub-pathway: XMP from IMP
Step 1 of 1: IMP dehydrogenase (EC 1.1.1.205). Genes: guaB (SAMN06295920_10846, A0A1T5F222)
  IMP + NAD(+) + H2O = XMP + NADH + H(+) [RHEA:11708]
